Valine, leucine, and isoleucine metabolism in Lachnospiraceae nov ERR1203952
Subsystem of AGORA2 Lachnospiraceae nov ERR1203952, a genome-scale metabolic model of Lachnospiraceae nov ERR1203952, version 2.01. It holds 23 reactions and 15 genes.
Reactions are grouped by the subsystem they have in other AGORA2 strains.

reaction | equation | compartment | EC | gene rule | PMID
23DHMPO: (R)-2,3-Dihydroxy-3-methylpentanoate:NADP+ oxidoreductase | (R)-2,3-Dihydroxy-3-methylpentanoate + NADP+ ⇌ (R)-3-Hydroxy-3-methyl-2-oxopentanoate + H+ + NADPH | cytoplasm | 1.1.1.86 | ERR1203952.contigs.RAST.CDS.1982 | -
2AHBUTI: (S)-2-Aceto-2-hydroxybutanoate isomerase | (S)-2-Aceto-2-hydroxybutanoate ⇌ (R)-3-Hydroxy-3-methyl-2-oxopentanoate | cytoplasm | 1.1.1.86, 5.4.99.3 | ERR1203952.contigs.RAST.CDS.1982 | -
ACOADH2: acyl-CoA dehydrogenase (Isobutiryl-CoA) | 2 isobutyryl-CoA(4-) + O2 → 2 2-Methylprop-2-enoyl-CoA + 2 H2O | cytoplasm | 1.3.8.1 | ERR1203952.contigs.RAST.CDS.187 | -
DHAD1: dihydroxy-acid dehydratase (2,3-dihydroxy-3-methylbutanoate) | (R)-2,3-Dihydroxy-3-methylbutanoate → 3-methyl-2-oxobutanoate + H2O | cytoplasm | 4.2.1.9 | ERR1203952.contigs.RAST.CDS.568 | -
3MOBS: 3-methyl-2-oxobutanoate synthase | 3-Carboxy-3-hydroxy-4-methylpentanoate + CoA + H+ ⇌ 3-methyl-2-oxobutanoate + Acetyl-CoA + H2O | cytoplasm | 2.3.3.13, 4.1.3.12 | ERR1203952.contigs.RAST.CDS.2309 | -
VALTA: Valine Transaminase | 2-Oxoglutarate + L-valine ⇌ 3-methyl-2-oxobutanoate + L-glutamate | cytoplasm | 2.6.1.42, 2.6.1.6 | ERR1203952.contigs.RAST.CDS.1346 | -
ILETA: Isoleucine Transaminase | 2-Oxoglutarate + L-isoleucine ⇌ 3-methyl-2-oxopentanoate + L-glutamate | cytoplasm | 2.6.1.42 | ERR1203952.contigs.RAST.CDS.1346 | -
OIVD3: 2-oxoisovalerate dehydrogenase (acylating; 3-methyl-2-oxopentanoate) | 3-methyl-2-oxopentanoate + CoA + NAD+ → 2-methylbutanoyl-CoA(4-) + CO2 + NADH | cytoplasm | 1.2.1.25 | - | -
ACOAD20: (S)-2-methylbutanoyl-CoA:oxygen 2,3-oxidoreductase | 2 2-methylbutanoyl-CoA(4-) + O2 → 2 2-methylcrotonoyl-CoA(4-) + 2 H2O | cytoplasm | 1.3.8.1 | ERR1203952.contigs.RAST.CDS.187 | -
LEUTA: Leucine Transaminase | 2-Oxoglutarate + L-leucine ⇌ 4-methyl-2-oxopentanoate + L-glutamate | cytoplasm | 2.6.1.42, 2.6.1.6, 2.6.1.67 | ERR1203952.contigs.RAST.CDS.1346 | -
OIVD1r: 2-oxoisovalerate dehydrogenase (acylating; 4-methyl-2-oxopentaoate) | 4-methyl-2-oxopentanoate + CoA + NAD+ ⇌ CO2 + Isovaleryl-CoA + NADH | cytoplasm | 1.2.1.25 | - | -
DHAD2: Dihydroxy-acid dehydratase (2,3-dihydroxy-3-methylpentanoate) | (R)-2,3-Dihydroxy-3-methylpentanoate → 3-methyl-2-oxopentanoate + H2O | cytoplasm | 4.2.1.9 | ERR1203952.contigs.RAST.CDS.568 | -
HIBD: 3 hydroxyisobutyrate dehydrogenase | 3-hydroxy-2-methylpropanoate + NAD+ → 2-methyl-3-oxopropanoate + H+ + NADH | cytoplasm | 1.1.1.31 | ERR1203952.contigs.RAST.CDS.186 | -
IPMDr: 3-isopropylmalate dehydrogenase (EC 1.1.1.85) | 3-Carboxy-2-hydroxy-4-methylpentanoate + NAD+ ⇌ 3-Carboxy-4-methyl-2-oxopentanoate + H+ + NADH | cytoplasm | 1.1.1.85 | ERR1203952.contigs.RAST.CDS.567 | -
IPPMIa: 3-isopropylmalate dehydratase | 3-Carboxy-2-hydroxy-4-methylpentanoate ⇌ 2-Isopropylmaleate + H2O | cytoplasm | 4.2.1.33 | ERR1203952.contigs.RAST.CDS.1965 or ERR1203952.contigs.RAST.CDS.1966 or (ERR1203952.contigs.RAST.CDS.1966 and ERR1203952.contigs.RAST.CDS.1965) | -
IPPMIb: 2-isopropylmalate hydratase | 2-Isopropylmaleate + H2O ⇌ 3-Carboxy-3-hydroxy-4-methylpentanoate | cytoplasm | 4.2.1.33 | ERR1203952.contigs.RAST.CDS.1965 or ERR1203952.contigs.RAST.CDS.1966 or (ERR1203952.contigs.RAST.CDS.1965 and ERR1203952.contigs.RAST.CDS.1966) | -
KARA1: ketol-acid reductoisomerase (2,3-dihydroxy-3-methylbutanoate) | (R)-2,3-Dihydroxy-3-methylbutanoate + NADP+ ⇌ (S)-2-Acetolactate + H+ + NADPH | cytoplasm | 1.1.1.86 | ERR1203952.contigs.RAST.CDS.1982 | -
ACLS_b: 2-Acetolactate pyruvate-lyase (carboxylating) | (S)-2-Acetolactate + Thiamine diphosphate ⇌ Hydroxy ethyl Thiamin diphosphate + Pyruvate | cytoplasm | 2.2.1.6 | (ERR1203952.contigs.RAST.CDS.1983 or ERR1203952.contigs.RAST.CDS.1984) and (ERR1203952.contigs.RAST.CDS.569 or ERR1203952.contigs.RAST.CDS.1985) | -
ACHBPL: (S)-2-Aceto-2-hydroxybutanoate pyruvate-lyase (carboxylating) | 2-Oxobutanoate + Hydroxy ethyl Thiamin diphosphate ⇌ (S)-2-Aceto-2-hydroxybutanoate + Thiamine diphosphate | cytoplasm | 2.2.1.6 | (ERR1203952.contigs.RAST.CDS.1985 or ERR1203952.contigs.RAST.CDS.569) and (ERR1203952.contigs.RAST.CDS.1984 or ERR1203952.contigs.RAST.CDS.1983) | -
ACLS_a: pyruvatethiamin diphosphate acetaldehydetransferase | H+ + Pyruvate + Thiamine diphosphate → CO2 + Hydroxy ethyl Thiamin diphosphate | cytoplasm | 2.2.1.6 | (ERR1203952.contigs.RAST.CDS.569 or ERR1203952.contigs.RAST.CDS.1985) and (ERR1203952.contigs.RAST.CDS.1983 or ERR1203952.contigs.RAST.CDS.1984) | -
ALACI: (S)-2-Acetolactate isomerase | (S)-2-Acetolactate ⇌ 2-Oxo-3-hydroxyisovalerate | cytoplasm | 5.4.99.3, 1.1.1.86 | ERR1203952.contigs.RAST.CDS.1982 | -
KARA3: ketol-acid reductoisomerase (2,3-dihydroxy-3-methylbutanoate) | (R)-2,3-Dihydroxy-3-methylbutanoate + NADP+ ⇌ 2-Oxo-3-hydroxyisovalerate + H+ + NADPH | cytoplasm | 1.1.1.86 | ERR1203952.contigs.RAST.CDS.1982 | -
MACCOAT: 2-Methylacetyl-CoA thiolase | 2-methylacetoacetyl-CoA(4-) + CoA → Acetyl-CoA + Propanoyl-CoA | cytoplasm | 2.3.1.16 | ERR1203952.contigs.RAST.CDS.184 or ERR1203952.contigs.RAST.CDS.342 | -

Genes: ERR1203952.contigs.RAST.CDS.1982, ERR1203952.contigs.RAST.CDS.2309, ERR1203952.contigs.RAST.CDS.1985, ERR1203952.contigs.RAST.CDS.569, ERR1203952.contigs.RAST.CDS.1984, ERR1203952.contigs.RAST.CDS.1983, ERR1203952.contigs.RAST.CDS.187, ERR1203952.contigs.RAST.CDS.568, ERR1203952.contigs.RAST.CDS.186, ERR1203952.contigs.RAST.CDS.1346, ERR1203952.contigs.RAST.CDS.567, ERR1203952.contigs.RAST.CDS.1965, ERR1203952.contigs.RAST.CDS.1966, ERR1203952.contigs.RAST.CDS.184, ERR1203952.contigs.RAST.CDS.342